MapMan bin: RNA biosynthesis > transcriptional regulation > Homeobox  transcription factor superfamily > transcription factor (PHD)
Species: Schrenkiella parvula
Database: MapMan bin assignment (PLAZA 5.0)
Identifier: 15.5.3.8
Parent bin: RNA biosynthesis > transcriptional regulation > Homeobox  transcription factor superfamily

Genes assigned to this bin (2):
- Sp7g27750
- Sp3g17570
